# Gsk3b
Organism: Mus musculus (translated from human by orthology)
Modification: phosphorylation
Evidence: text mining, prediction, high-throughput screens or automatic expansion of pathway diagrams; not curated as such by hand; the effect may be indirect
Protein name: Glycogen synthase kinase-3 beta

Proteins and sites reported downstream:
- AAB31458: Ser270 [KEA; PMID 17570479]
- Ablim2: Ser294 [KEA; PMID 17570479]
- Adam17: Thr735 [KEA; PMID 17570479]
- Adcy6: Ser53 [KEA; PMID 17570479]
- Add1: Ser12 [KEA; PMID 17570479]; Ser355 [KEA; PMID 17570479]; Thr358 [KEA; PMID 17570479]
- Add3: Ser681 [KEA; PMID 17570479]
- Aff1: Ser583 [KEA; PMID 17570479]
- Akap1: Thr487 [KEA; PMID 17570479]
- Akap8l: Ser284 [KEA; PMID 17570479]
- Amph: Ser272 [KEA; PMID 17570479]; Ser500 [KEA; PMID 17570479]
- Anapc1: Ser355 [KEA; PMID 17570479]
- Anapc2: Ser329 [KEA; PMID 17570479]
- Api5: Ser464 [KEA; PMID 17570479]
- Appl1: Ser401 [REACH, Sparser; PMID 24025512]
- Arhgap12: Thr229 [KEA; PMID 17570479]; Ser238 [KEA; PMID 17570479]
- Arhgef12: Ser341 [KEA; PMID 17570479]
- Arhgef6: Ser224 [KEA; PMID 17570479]
- Arid1a: Ser697 [KEA; PMID 17570479]; Ser1756 [KEA; PMID 17570479]
- Arid4b: Thr937 [KEA; PMID 17570479]; Ser944 [KEA; PMID 17570479]
- Atn1: Ser101 [KEA; PMID 17570479]
- Bag3: Ser285 [KEA; PMID 17570479]; Ser382 [KEA; PMID 17570479]
- Bcl2: Ser84 [KEA; PMID 17570479]
- Bcl2l11: Ser55 [KEA; PMID 17570479]; Ser65 [KEA; PMID 17570479]; Ser69 [KEA; PMID 17570479]; Ser100 [KEA; PMID 17570479]; Ser105 [KEA; PMID 17570479]
- Bcl7c: Ser114 [KEA; PMID 17570479]; Thr118 [KEA; PMID 17570479]; Ser126 [KEA; PMID 17570479]
- Bcl9: Ser686 [KEA; PMID 17570479]
- Bclaf1: Ser177 [KEA; PMID 17570479]; Ser221 [KEA; PMID 17570479]; Ser222 [KEA; PMID 17570479]; Ser318 [KEA; PMID 17570479]; Ser656 [KEA; PMID 17570479]; Ser658 [KEA; PMID 17570479]; Ser757 [KEA; PMID 17570479]; Ser759 [KEA; PMID 17570479]; Ser760 [KEA; PMID 17570479]
- Bcr: Ser461 [KEA; PMID 17570479]; Ser463 [KEA; PMID 17570479]; Ser465 [KEA; PMID 17570479]
- Bicd2: Ser578 [KEA; PMID 17570479]
- Bin1: Ser296 [KEA; PMID 17570479]; Ser298 [KEA; PMID 17570479]; Ser304 [KEA; PMID 17570479]
- Blm: Ser1301 [KEA; PMID 17570479]
- Brca1: Ser1152 [KEA; PMID 17570479]; Ser1454 [KEA; PMID 17570479]
- Brd2: Ser297 [KEA; PMID 17570479]; Ser300 [KEA; PMID 17570479]
- Brd3: Ser262 [KEA; PMID 17570479]
- Bsn: Ser1481 [KEA; PMID 17570479]; Ser1493 [KEA; PMID 17570479]; Ser2811 [KEA; PMID 17570479]
- Bub3: Ser211 [KEA; PMID 17570479]
- Cacnb4: Ser474 [KEA; PMID 17570479]
- Cacng2: Ser253 [KEA; PMID 17570479]
- Cald1: Ser734 [KEA; PMID 17570479]
- Canx: Ser582 [KEA; PMID 17570479]
- Casp9: Thr163 [KEA; PMID 17570479]
- Cbfa2t2: Ser24 [KEA; PMID 17570479]
- Ccdc6: Ser237 [KEA; PMID 17570479]
- Ccne1: Ser385 [PhosphoNetworks]
- Cdc25b: Ser158 [KEA; PMID 17570479]
- Cdc27: Ser291 [KEA; PMID 17570479]
- Cdc6: Ser55 [KEA; PMID 17570479]; Ser75 [KEA; PMID 17570479]
- Cdh1: Ser840 [REACH; PMID 24063632]; Ser855 [REACH; PMID 24063632]
- Cdk13: Ser341 [KEA; PMID 17570479]; Ser368 [KEA; PMID 17570479]
- Cdkn1a: Ser132 [REACH; PMID 20519948]
- Cdkn1b: Ser10 [KEA; PMID 17570479]
- Cdx2: Ser60 [KEA; PMID 17570479]
- Cebpb: Ser183 [KEA; PMID 17570479]
- Cebpd: Thr156 [REACH; PMID 24033914]
- Celf1: Ser302 [REACH; PMID 29867749]
- Cep43: Ser158 [KEA; PMID 17570479]; Ser160 [KEA; PMID 17570479]
- Chaf1b: Ser436 [KEA; PMID 17570479]
- Chd3: Ser765 [KEA; PMID 17570479]; Ser1653 [KEA; PMID 17570479]
- Chd4: Ser1528 [KEA; PMID 17570479]
- Chek1: Ser280 [KEA; PMID 17570479]
- Chek2: Thr387 [KEA; PMID 17570479]
- Chrm2: Ser232 [KEA; PMID 17570479]
- Cnot4: Ser298 [KEA; PMID 17570479]; Ser301 [KEA; PMID 17570479]
- Copa: Ser173 [KEA; PMID 17570479]
- Creb3l3: Ser74 [Sparser; PMID 28381424]
- Crkl: Ser107 [KEA; PMID 17570479]
- Cstf2t: Ser579 [KEA; PMID 17570479]
- Ctnnb1: Thr393 [RLIMS-P; PMID 19565571]; Ser552 [REACH; PMID 22216350, 22904301, 24015932, 28515679]; Ser675 [REACH; PMID 19622173, 22216350, 23209942, 24015932]
- Ctr9: Ser1070 [KEA; PMID 17570479]
- Cttn: Ser113 [PhosphoNetworks]; Thr401 [KEA, PhosphoNetworks; PMID 17570479]; Ser405 [KEA, PhosphoNetworks; PMID 17570479]; Ser418 [KEA; PMID 17570479]
- Cul3: Ser737 [KEA; PMID 17570479]
- Cux1: Ser1232 [KEA; PMID 17570479]; Ser1265 [KEA; PMID 17570479]
- Cxadr: Ser332 [KEA; PMID 17570479]
- Dab1: Ser515 [KEA; PMID 17570479]
- Dab2: Ser401 [KEA; PMID 17570479]
- Dcx: Ser306 [KEA; PMID 17570479]; Ser306 [KEA; PMID 17570479]
- Ddit3: Ser78 [KEA; PMID 17570479]; Ser81 [KEA; PMID 17570479]; Ser84 [KEA; PMID 17570479]
- Ddx42: Ser752 [KEA; PMID 17570479]
- Deaf1: Ser177 [KEA; PMID 17570479]
- Dido1: Ser522 [KEA; PMID 17570479]; Ser1035 [KEA; PMID 17570479]
- Dlg4: Thr19 [REACH, Sparser; PMID 23864697, 27073700, 28979184, 33990590]
- Dlgap1: Ser134 [KEA; PMID 17570479]
- Dmtn: Ser92 [KEA; PMID 17570479]; Ser156 [KEA; PMID 17570479]
- Dnm1: Ser774 [KEA; PMID 17570479]
- Dnm1l: Ser616 [REACH; PMID 30337876]; Ser622 [REACH; PMID 30337876]; Ser643 [REACH; PMID 23185298, 25920809]
- Dpysl2: Ser522 [REACH, RLIMS-P, Sparser; PMID 19541473, 20961402, 23308041, 25104922, 27079722, 32655376]; Thr555 [Sparser; PMID 19666111]
- Dpysl5: Thr509 [Sparser; PMID 32804096]; Thr514 [Sparser; PMID 32804096]
- Dync1li1: Ser405 [KEA; PMID 17570479]; Ser516 [KEA; PMID 17570479]
- E2f1: Ser332 [KEA; PMID 17570479]
- Eif3b: Thr81 [KEA; PMID 17570479]
- Eif4b: Ser93 [KEA; PMID 17570479]
- Eif4enif1: Ser586 [KEA; PMID 17570479]
- Elk1: Ser390 [KEA; PMID 17570479]
- Elk3: Ser365 [KEA; PMID 17570479]
- Emsy: Ser202 [KEA; PMID 17570479]
- Epb41l1: Thr549 [KEA; PMID 17570479]; Thr550 [KEA; PMID 17570479]
- Eps15l1: Ser229 [KEA; PMID 17570479]
- Ercc5: Ser341 [KEA; PMID 17570479]
- Esrra: Ser19 [REACH]; Ser22 [REACH]; Ser26 [REACH]
- Ets1: Thr38 [KEA; PMID 17570479]
- Exo1: Ser589 [KEA; PMID 17570479]; Ser598 [KEA; PMID 17570479]
- Fadd: Ser191 [KEA; PMID 17570479]
- Fosl2: Ser200 [KEA; PMID 17570479]; Ser230 [KEA; PMID 17570479]
- Foxo1: Thr24 [REACH; PMID 27534430]
- Fyn: Tyr213 [REACH, Sparser; PMID 26122708]
- Gbf1: Ser1786 [KEA; PMID 17570479]
- Gjb1: Ser229 [KEA; PMID 17570479]
- Gjc2: Ser372 [KEA; PMID 17570479]
- Gli3: Ser861 [NCI-PID; PMID 16705181]; Ser873 [NCI-PID; PMID 16705181]; Ser903 [NCI-PID; PMID 16705181]
- Grk2: Ser670 [KEA; PMID 17570479]
- Grm5: Ser135 [KEA; PMID 17570479]
- Gsk3a: Ser21 [REACH; PMID 25935310]
- Gsk3b: Ser9 [REACH, RLIMS-P, Sparser; PMID 17874967, 18701211, 21238544, 22989752, 24444018, 26030405, 27007150, 28417055, 28491095, 28927088, 29805709, 31433000, 31944179]
- Gtf2f1: Thr389 [KEA; PMID 17570479]
- Gtf2ird1: Ser448 [KEA; PMID 17570479]
- Gys1: Ser652 [KEA; PMID 17570479]; Ser698 [PhosphoNetworks]; Ser702 [PhosphoNetworks]; Ser728 [PhosphoNetworks]
- Hdlbp: Ser944 [KEA; PMID 17570479]
- Helb: Ser942 [KEA; PMID 17570479]
- Helz: Ser1177 [KEA; PMID 17570479]
- Hnrnpdl: Ser122 [KEA; PMID 17570479]
- Hnrnph2: Ser104 [KEA; PMID 17570479]
- Hsf1: Ser307 [KEA, Sparser; PMID 17570479, 28890254]; Ser364 [KEA; PMID 17570479]
- Hspb8: Ser87 [KEA; PMID 17570479]
- Id2: Ser5 [KEA; PMID 17570479]
- Ier3: Ser18 [KEA; PMID 17570479]
- Ikzf1: Ser386 [REACH; PMID 32807499]
- Ikzf3: Ser377 [REACH, Sparser; PMID 29040048, 34966541]
- Irf2bpl: Ser641 [KEA; PMID 17570479]
- Irs1: Ser307 [KEA; PMID 17570479]; Ser340 [KEA; PMID 17570479]
- Irs2: Ser385 [KEA; PMID 17570479]; Ser907 [KEA; PMID 17570479]; Ser1190 [KEA; PMID 17570479]
- Isl2: Ser157 [KEA; PMID 17570479]
- Itsn1: Ser1130 [KEA; PMID 17570479]
- Jph1: Ser452 [KEA; PMID 17570479]
- Junb: Ser256 [KEA; PMID 17570479]
- Jund: Ser253 [KEA; PMID 17570479]
- Kcnab2: Ser20 [KEA; PMID 17570479]
- Kctd15: Ser35 [KEA; PMID 17570479]
- Kdm2b: Ser470 [KEA; PMID 17570479]; Ser499 [KEA; PMID 17570479]
- Kdm6a: Ser818 [KEA; PMID 17570479]
- Khdrbs1: Thr84 [KEA; PMID 17570479]
- Kif1a: Ser402 [REACH, Sparser; PMID 33067366]; Ser411 [REACH, Sparser; PMID 33067366]
- Kif1b: Ser1454 [KEA; PMID 17570479]
- Kmt2a: Ser2862 [KEA; PMID 17570479]; Ser3510 [KEA; PMID 17570479]; Ser3511 [KEA; PMID 17570479]
- Knstrn: Ser232 [REACH, RLIMS-P; PMID 27982129]
- Lat: Ser87 [KEA; PMID 17570479]
- Lbr: Ser80 [KEA; PMID 17570479]; Ser84 [KEA; PMID 17570479]
- Lef1: Ser167 [KEA; PMID 17570479]
- Lifr: Ser1039 [KEA; PMID 17570479]
- Lmna: Ser390 [KEA; PMID 17570479]
- Lmo7: Ser982 [KEA; PMID 17570479]
- Map1b: Ser1242 [KEA; PMID 17570479]; Ser1255 [KEA, REACH, Sparser; PMID 17570479, 15731007, 25775433]; Ser1789 [KEA; PMID 17570479]
- Map4: Ser667 [KEA; PMID 17570479]; Ser914 [KEA; PMID 17570479]
- Map4k4: Ser621 [KEA; PMID 17570479]
- Mapk4: Ser196 [KEA; PMID 17570479]
- Mapk8: Ser377 [KEA; PMID 17570479]
- Mapk8ip1: Thr103 [KEA; PMID 17570479]
- Mapt: Ser188 [Sparser; PMID 23036273, 9716264]; Ser205 [Sparser; PMID 31640277]; Ser529 [PhosphoNetworks]
- Marcks: Ser26 [REACH; PMID 23634231]
- Mcm2: Ser27 [KEA; PMID 17570479]
- Med14: Ser992 [KEA; PMID 17570479]
- Mef2a: Ser406 [KEA; PMID 17570479]; Ser444 [KEA; PMID 17570479]; Ser453 [KEA; PMID 17570479]
- Mki67: Ser1376 [KEA; PMID 17570479]; Ser2649 [KEA; PMID 17570479]
- Mknk2: Thr249 [KEA; PMID 17570479]
- Msh6: Ser827 [KEA; PMID 17570479]; Ser831 [KEA; PMID 17570479]
- Mtor: Ser2448 [REACH; PMID 18577697, 28515679]
- Mybl2: Ser282 [RLIMS-P; PMID 28128338]; Ser396 [KEA; PMID 17570479]; Ser581 [KEA; PMID 17570479]
- Myc: Ser277 [PhosphoNetworks]; Ser344 [PhosphoNetworks]
- Mycn: Ser62 [KEA; PMID 17570479]
- Ncf1: Ser346 [KEA; PMID 17570479]
- Ncoa1: Thr1181 [KEA; PMID 17570479]
- Ncoa3: Ser498 [REACH, Sparser; PMID 17574025, 25024406]
- Ncor1: Ser1993 [KEA; PMID 17570479]; Ser2198 [KEA; PMID 17570479]
- Ndel1: Thr219 [KEA; PMID 17570479]; Ser231 [KEA; PMID 17570479]; Ser336 [REACH, Sparser; PMID 31815665]
- Ndrg1: Ser342 [REACH; PMID 20416281, 26125440]; Ser352 [REACH; PMID 20416281, 26125440]; Ser362 [REACH; PMID 20416281, 26125440]
- Nefh: Ser763 [KEA; PMID 17570479]; Ser867 [KEA; PMID 17570479]
- Neurod1: Ser274 [KEA, PhosphoNetworks; PMID 17570479]
- Nfatc1: Ser235 [NCI-PID; PMID 12351631, 9072970]; Ser239 [NCI-PID; PMID 12351631, 9072970]
- Nfatc2: Ser110 [NCI-PID; PMID 10788511, 11030334, 15121840]; Ser173 [NCI-PID; PMID 10788511, 11030334, 15121840]; Ser174 [NCI-PID; PMID 10788511, 11030334, 15121840]; Ser176 [NCI-PID; PMID 10788511, 11030334, 15121840]; Ser177 [NCI-PID; PMID 10788511, 11030334, 15121840]; Ser182 [NCI-PID; PMID 10788511, 11030334, 15121840]; Ser245 [KEA; PMID 17570479]; Ser270 [KEA, NCI-PID; PMID 17570479, 10788511, 11030334, 15121840]; Ser274 [NCI-PID; PMID 10788511, 11030334, 15121840]; Ser276 [KEA, NCI-PID; PMID 17570479, 10788511, 11030334, 15121840]; Ser282 [NCI-PID; PMID 10788511, 11030334, 15121840]; Ser328 [NCI-PID; PMID 10788511, 11030334, 15121840]; Thr332 [KEA; PMID 17570479]
- Nfatc3: Ser207 [KEA; PMID 17570479]
- Nfe2l2: Tyr568 [REACH, RLIMS-P, Sparser; PMID 22279539, 23864927, 26674355, 28128361]
- Nfia: Ser287 [KEA; PMID 17570479]; Ser310 [KEA; PMID 17570479]
- Nfic: Ser333 [KEA; PMID 17570479]; Ser339 [KEA; PMID 17570479]
- Nfkb1: Ser940 [PhosphoNetworks]
- Nfkb2: Ser226 [Sparser; PMID 22435546]
- Nfrkb: Ser226 [KEA; PMID 17570479]; Ser228 [KEA; PMID 17570479]; Ser376 [KEA; PMID 17570479]; Ser1288 [KEA; PMID 17570479]
- Nmt1: Ser47 [KEA; PMID 17570479]
- Nol4l: Ser189 [KEA; PMID 17570479]
- Notch2: Thr1809 [KEA; PMID 17570479]
- Npm1: Thr95 [REACH; PMID 32686519]; Thr235 [KEA; PMID 17570479]
- Nr5a1: Ser203 [KEA; PMID 17570479]
- Nsun5: Ser327 [KEA; PMID 17570479]
- Nudt11: Ser148 [KEA; PMID 17570479]
- Nup214: Ser430 [KEA; PMID 17570479]; Thr437 [KEA; PMID 17570479]
- Oprd1: Thr361 [KEA; PMID 17570479]
- Orc1: Ser258 [KEA; PMID 17570479]; Ser276 [KEA; PMID 17570479]
- Otud7b: Ser100 [PhosphoNetworks]; Ser449 [KEA; PMID 17570479]
- Pak1: Thr212 [KEA; PMID 17570479]; Ser220 [KEA; PMID 17570479]
- Pak5: Ser104 [KEA; PMID 17570479]
- Pak6: Ser165 [KEA; PMID 17570479]
- Pcdh1: Ser940 [KEA; PMID 17570479]
- Pcif1: Ser144 [KEA; PMID 17570479]
- Pcyt1a: Ser315 [KEA; PMID 17570479]; Ser319 [KEA; PMID 17570479]; Ser329 [KEA; PMID 17570479]; Ser331 [KEA; PMID 17570479]; Ser343 [KEA; PMID 17570479]; Ser347 [KEA; PMID 17570479]
- Pcyt1b: Ser319 [KEA; PMID 17570479]
- Phc3: Thr607 [KEA; PMID 17570479]
- Phf12: Thr879 [KEA; PMID 17570479]
- Pitpnm1: Ser621 [KEA; PMID 17570479]
- Pla2g4a: Ser505 [KEA; PMID 17570479]
- Plcb1: Ser982 [KEA; PMID 17570479]
- Plec: Thr4539 [KEA; PMID 17570479]
- Pnisr: Ser211 [KEA; PMID 17570479]; Ser311 [KEA; PMID 17570479]; Ser313 [KEA; PMID 17570479]
- Pogz: Ser422 [KEA; PMID 17570479]
- Polr2a: Ser1896 [KEA; PMID 17570479]; Ser1934 [KEA; PMID 17570479]
- Pparg: Ser82 [KEA; PMID 17570479]; Ser112 [KEA; PMID 17570479]
- Ppargc1a: Ser265 [KEA; PMID 17570479]; Thr265 [KEA; PMID 17570479]; Ser267 [KEA; PMID 17570479]; Thr298 [KEA; PMID 17570479]
- Ppfia1: Ser750 [KEA; PMID 17570479]
- Ppig: Thr356 [KEA; PMID 17570479]
- Ppp1ca: Thr320 [KEA; PMID 17570479]
- Ppp1r13l: Ser183 [PhosphoNetworks]; Ser315 [PhosphoNetworks]; Thr340 [PhosphoNetworks]
- Ppp1r1a: Thr35 [KEA; PMID 17570479]; Ser67 [KEA; PMID 17570479]
- Ppp1r1b: Thr34 [KEA; PMID 17570479]; Thr75 [KEA; PMID 17570479]
- Ppp4r2: Ser159 [KEA; PMID 17570479]
- Prickle3: Ser502 [KEA; PMID 17570479]
- Prkab1: Ser181 [KEA; PMID 17570479]
- Prkar1b: Ser83 [KEA; PMID 17570479]
- Prkce: Ser368 [REACH; PMID 20350291]
- Prlr: Ser351 [REACH, RLIMS-P, Sparser; PMID 18316598, 19276348, 22606260]
- Prrc2a: Thr609 [KEA; PMID 17570479]; Thr782 [KEA; PMID 17570479]
- Psen1: Ser397 [Sparser; PMID 31892243]
- Psma5: Ser56 [KEA; PMID 17570479]
- Psmd1: Thr273 [KEA; PMID 17570479]; Thr311 [KEA; PMID 17570479]; Ser315 [KEA; PMID 17570479]
- Pspc1: Ser163 [PhosphoNetworks]; Ser473 [PhosphoNetworks]; Ser477 [PhosphoNetworks]
- Pten: Ser370 [REACH; PMID 16107342, 22902055, 26339505]
- Ptk2: Ser722 [REACH; PMID 24021281]; Ser753 [REACH; PMID 24021281]
- Ptpn7: Ser93 [KEA; PMID 17570479]
- Pttg1: Ser162 [KEA; PMID 17570479]
- Rad18: Ser99 [KEA; PMID 17570479]
- Ranbp2: Ser21 [KEA; PMID 17570479]; Ser788 [KEA; PMID 17570479]; Ser2113 [KEA; PMID 17570479]; Ser2117 [KEA; PMID 17570479]
- Rap1gap: Thr454 [PhosphoNetworks]; Ser456 [PhosphoNetworks]
- Rara: Ser77 [KEA; PMID 17570479]
- Rb1: Ser243 [KEA; PMID 17570479]; Thr246 [KEA; PMID 17570479]; Thr367 [KEA; PMID 17570479]; Ser800 [KEA; PMID 17570479]
- Rbbp6: Ser731 [KEA; PMID 17570479]
- Rbl1: Ser615 [KEA; PMID 17570479]; Ser640 [KEA; PMID 17570479]; Ser751 [KEA; PMID 17570479]; Ser959 [KEA; PMID 17570479]; Ser975 [KEA; PMID 17570479]; Ser983 [KEA; PMID 17570479]; Ser1004 [KEA; PMID 17570479]; Ser1036 [KEA; PMID 17570479]
- Rbl2: Ser410 [KEA; PMID 17570479]; Ser636 [KEA; PMID 17570479]; Ser669 [KEA; PMID 17570479]; Thr980 [KEA; PMID 17570479]; Ser1031 [KEA; PMID 17570479]
- Rbm14: Thr206 [KEA; PMID 17570479]
- Rbmx: Ser208 [KEA; PMID 17570479]
- Rcan1: Ser112 [KEA; PMID 17570479]
- Rela: Ser534 [REACH, Sparser; PMID 16148458, 21660967]; Ser538 [REACH, Sparser; PMID 16148458, 21660967]
- Rnps1: Ser155 [KEA; PMID 17570479]
- Rpa2: Ser29 [KEA; PMID 17570479]
- Rps3: Thr221 [KEA; PMID 17570479]
- Rps6ka1: Thr348 [KEA; PMID 17570479]; Ser352 [KEA; PMID 17570479]
- Rps6ka3: Ser369 [KEA; PMID 17570479]
- Rps6ka4: Ser343 [KEA; PMID 17570479]; Ser347 [KEA; PMID 17570479]
- Rps6kb1: Ser394 [KEA, REACH, Sparser; PMID 17570479, 28639695, 29143288]; Ser441 [KEA; PMID 17570479]; Thr444 [KEA; PMID 17570479]; Thr470 [KEA; PMID 17570479]
- Rrbp1: Ser818 [KEA; PMID 17570479]
- Rreb1: Ser36 [KEA; PMID 17570479]
- Runx1: Thr14 [KEA; PMID 17570479]; Ser21 [KEA; PMID 17570479]
- Rxra: Ser265 [KEA; PMID 17570479]
- Sart1: Ser392 [KEA; PMID 17570479]
- Scaf4: Ser154 [KEA; PMID 17570479]
- Sec24b: Ser1207 [KEA; PMID 17570479]
- Septin5: Ser327 [KEA; PMID 17570479]
- Sf1: Ser80 [KEA; PMID 17570479]; Ser82 [KEA; PMID 17570479]
- Sfswap: Ser831 [KEA; PMID 17570479]
- Sgk1: Ser78 [KEA; PMID 17570479]
- Sgta: Thr305 [KEA; PMID 17570479]
- Sik1: Thr182 [REACH, RLIMS-P, Sparser; PMID 18348280]
- Sin3a: Ser861 [KEA; PMID 17570479]
- Sirt1: Ser46 [KEA; PMID 17570479]
- Sirt2: Ser332 [Sparser; PMID 31105527]; Ser368 [Sparser; PMID 31105527]
- Slc20a1: Ser273 [KEA; PMID 17570479]
- Slc9a1: Ser727 [KEA; PMID 17570479]; Ser730 [KEA; PMID 17570479]
- Slco4a1: Ser42 [KEA; PMID 17570479]
- Smad2: Thr8 [KEA; PMID 17570479]; Thr220 [KEA; PMID 17570479]; Ser245 [RLIMS-P; PMID 23077590]; Ser250 [RLIMS-P; PMID 23077590]
- Smad3: Ser204 [REACH, Sparser; PMID 19002158, 23077590, 33232327]
- Smad4: Thr276 [KEA; PMID 17570479]
- Smarcad1: Ser34 [KEA; PMID 17570479]
- Smarcc1: Ser329 [KEA; PMID 17570479]; Thr334 [KEA; PMID 17570479]
- Smarcc2: Ser302 [KEA, PhosphoNetworks; PMID 17570479]; Ser304 [KEA; PMID 17570479]; Ser347 [KEA; PMID 17570479]
- Snrnp70: Ser226 [KEA; PMID 17570479]
- Snta1: Ser187 [KEA; PMID 17570479]; Ser194 [KEA; PMID 17570479]; Ser195 [KEA; PMID 17570479]
- Snw1: Ser224 [KEA; PMID 17570479]
- Son: Ser1769 [KEA; PMID 17570479]; Ser1794 [KEA; PMID 17570479]
- Sos1: Ser1082 [KEA; PMID 17570479]; Ser1196 [KEA; PMID 17570479]
- Spen: Ser758 [KEA; PMID 17570479]; Ser762 [KEA; PMID 17570479]; Ser1276 [KEA; PMID 17570479]; Ser2128 [KEA; PMID 17570479]
- Spib: Ser37 [KEA; PMID 17570479]
- Sptbn1: Ser2102 [KEA; PMID 17570479]; Ser2125 [KEA; PMID 17570479]; Ser2137 [KEA; PMID 17570479]; Ser2163 [KEA; PMID 17570479]; Ser2164 [KEA; PMID 17570479]; Ser2168 [KEA; PMID 17570479]
- Sqstm1: Thr272 [KEA; PMID 17570479]
- Srebf1: Ser73 [Sparser; PMID 26589965]
- Srrm1: Ser211 [KEA; PMID 17570479]; Ser387 [KEA; PMID 17570479]; Ser391 [KEA; PMID 17570479]; Ser400 [KEA; PMID 17570479]; Thr404 [KEA; PMID 17570479]; Ser539 [KEA; PMID 17570479]; Ser561 [KEA; PMID 17570479]; Ser563 [KEA; PMID 17570479]; Ser572 [KEA; PMID 17570479]; Ser574 [KEA; PMID 17570479]; Ser591 [KEA; PMID 17570479]; Thr593 [KEA; PMID 17570479]; Thr600 [KEA; PMID 17570479]; Ser602 [KEA; PMID 17570479]; Ser624 [KEA; PMID 17570479]; Ser626 [KEA; PMID 17570479]; Ser635 [KEA; PMID 17570479]; Ser645 [KEA; PMID 17570479]; Ser647 [KEA; PMID 17570479]; Ser694 [KEA; PMID 17570479]; Ser769 [KEA; PMID 17570479]; Ser797 [KEA; PMID 17570479]; Ser810 [KEA; PMID 17570479]; Ser822 [KEA; PMID 17570479]; Ser832 [KEA; PMID 17570479]; Ser836 [KEA; PMID 17570479]; Ser838 [KEA; PMID 17570479]
- Srrm1+VAR+S768T: Ser797 [KEA; PMID 17570479]
- Srrm2: Thr252 [KEA; PMID 17570479]; Ser349 [KEA; PMID 17570479]; Ser351 [KEA; PMID 17570479]; Ser355 [KEA; PMID 17570479]; Thr365 [KEA; PMID 17570479]; Ser375 [KEA; PMID 17570479]; Ser422 [KEA; PMID 17570479]; Ser426 [KEA; PMID 17570479]; Ser882 [KEA; PMID 17570479]; Ser888 [KEA; PMID 17570479]; Ser908 [KEA; PMID 17570479]; Ser911 [KEA; PMID 17570479]; Ser914 [KEA; PMID 17570479]; Ser928 [KEA; PMID 17570479]; Ser1038 [KEA; PMID 17570479]; Ser1048 [KEA; PMID 17570479]; Ser1083 [KEA; PMID 17570479]; Ser1097 [KEA; PMID 17570479]; Ser1133 [KEA; PMID 17570479]; Ser1453 [KEA; PMID 17570479]; Ser1455 [KEA; PMID 17570479]; Ser1497 [KEA; PMID 17570479]; Ser1500 [KEA; PMID 17570479]; Ser1683 [KEA; PMID 17570479]; Ser1729 [KEA; PMID 17570479]; Thr1740 [KEA; PMID 17570479]; Thr1800 [KEA; PMID 17570479]; Ser1804 [KEA; PMID 17570479]; Thr1836 [KEA; PMID 17570479]; Thr1846 [KEA; PMID 17570479]; Ser1849 [KEA; PMID 17570479]; Thr1880 [KEA; PMID 17570479]; Thr1914 [KEA; PMID 17570479]; Thr1962 [KEA; PMID 17570479]; Ser1998 [KEA; PMID 17570479]; Ser2023 [KEA; PMID 17570479]; Thr2044 [KEA; PMID 17570479]; Thr2056 [KEA; PMID 17570479]; Ser2335 [KEA; PMID 17570479]; Ser2351 [KEA; PMID 17570479]; Thr2362 [KEA; PMID 17570479]; Ser2381 [KEA; PMID 17570479]; Ser2404 [KEA; PMID 17570479]; Ser2648 [KEA; PMID 17570479]
- Srrt: Thr543 [KEA; PMID 17570479]
- Srsf2: Ser189 [KEA; PMID 17570479]; Ser191 [KEA; PMID 17570479]
- Srsf5: Ser230 [KEA; PMID 17570479]
- Srsf7: Ser256 [KEA; PMID 17570479]; Ser262 [KEA; PMID 17570479]
- Stat1: Ser727 [KEA; PMID 17570479]
- Stat3: Tyr704 [REACH, Sparser; PMID 24618402, 31862381]; Tyr705 [REACH, Sparser; PMID 24618402, 31862381]
- Stat5b: Ser730 [KEA; PMID 17570479]
- Stmn2: Ser62 [KEA; PMID 17570479]
- Stub1: Ser20 [KEA; PMID 17570479]; Ser24 [KEA; PMID 17570479]
- Stx7: Thr78 [KEA; PMID 17570479]
- Sufu: Ser346 [REACH, Sparser; PMID 21317289, 27234298, 31429406, 32826873]; Thr407 [REACH, Sparser; PMID 31506943]
- Syap1: Thr262 [KEA; PMID 17570479]
- Syn1: Ser39 [KEA; PMID 17570479]; Ser62 [KEA; PMID 17570479]; Ser67 [KEA; PMID 17570479]; Ser551 [KEA; PMID 17570479]
- Taf2: Ser1099 [KEA; PMID 17570479]
- Taf3: Ser243 [KEA; PMID 17570479]; Ser297 [KEA; PMID 17570479]
- Taf6: Ser653 [KEA; PMID 17570479]
- Tal2: Ser100 [KEA; PMID 17570479]
- Tbk1: Ser172 [REACH, Sparser; PMID 21145761, 30101190]
- Tcf20: Ser612 [KEA; PMID 17570479]; Thr1699 [KEA; PMID 17570479]
- Tcf3: Thr353 [KEA; PMID 17570479]
- Terf2ip: Ser151 [KEA; PMID 17570479]
- Tfeb: Ser137 [REACH, Sparser; PMID 28656016, 29992949, 30849994, 32662822]; Ser141 [REACH; PMID 32662822]
- Thrap3: Ser320 [KEA; PMID 17570479]
- Tjp2: Ser239 [KEA; PMID 17570479]; Ser267 [KEA; PMID 17570479]
- Tle3: Ser263 [KEA; PMID 17570479]; Ser267 [KEA; PMID 17570479]; Ser286 [KEA; PMID 17570479]
- Tlk2: Ser99 [KEA; PMID 17570479]
- Tnks1bp1: Ser692 [KEA; PMID 17570479]
- Tp53: Ser18 [REACH; PMID 28569794]; Ser312 [NCI-PID, REACH, RLIMS-P; PMID 14744935, 21929745]
- Tp53bp1: Ser179 [REACH; PMID 29328365]; Ser1632 [KEA; PMID 17570479]; Thr1638 [KEA; PMID 17570479]
- Tpx2: Ser737 [KEA; PMID 17570479]
- Tra2b: Ser264 [KEA; PMID 17570479]; Ser266 [KEA; PMID 17570479]
- Trerf1: Ser490 [KEA; PMID 17570479]
- Trp53: Ser18 [REACH; PMID 28569794]
- Tsc2: Ser1343 [REACH, Sparser; PMID 22732551, 22980037, 23265840, 24795562]; Ser1365 [REACH, Sparser; PMID 22732551, 22980037, 23265840, 24795562]; Ser1386 [REACH, Sparser; PMID 22732551, 22980037, 23265840, 24795562]
- Uba1: Ser835 [KEA; PMID 17570479]
- Ube2a: Ser120 [KEA, PhosphoNetworks; PMID 17570479]
- Ube2e3: Ser12 [KEA; PMID 17570479]
- Ubtf: Thr201 [KEA; PMID 17570479]; Ser389 [KEA; PMID 17570479]; Ser484 [KEA; PMID 17570479]
- Vdac1: Thr51 [REACH, Sparser; PMID 19720099, 21530686, 22995655, 23993956, 26883165, 29682501]
- Wrnip1: Ser65 [KEA; PMID 17570479]
- Ybx3: Ser33 [KEA; PMID 17570479]
- Zbtb21: Ser991 [KEA; PMID 17570479]; Ser1011 [KEA; PMID 17570479]
- Zfp217: Ser415 [KEA; PMID 17570479]
- Zfpm1: Ser679 [KEA; PMID 17570479]
- Zhx1: Ser648 [KEA; PMID 17570479]; Thr682 [PhosphoNetworks]
- Zmym2: Ser837 [KEA; PMID 17570479]
- Zmynd8: Ser514 [KEA; PMID 17570479]
- Znf335: Ser976 [KEA; PMID 17570479]
- Zyx: Thr180 [PhosphoNetworks]; Ser336 [KEA; PMID 17570479]